# Protein biosynthesis > ribosome biogenesis > rRNA biosynthesis > ITS2 rRNA removal

Organism: Lupinus albus
Source: MapMan bin assignment (PLAZA 5.0)

Protein biosynthesis > ribosome biogenesis > rRNA biosynthesis > ITS2 rRNA removal > pre-rRNA cleavage factor (LAS1) (1):
- Lalb_Chr10g0106191

Protein biosynthesis > ribosome biogenesis > rRNA biosynthesis > ITS2 rRNA removal > polynucleotide kinase (GRC3) (2):
Lalb_Chr08g0236101, Lalb_Chr07g0182421

Protein biosynthesis > ribosome biogenesis > rRNA biosynthesis > ITS2 rRNA removal > rRNA processing factor (APUM24) (2):
- Lalb_Chr12g0201121
- Lalb_Chr13g0298261

Identifier: 17.1.1.9
Parent bin: Protein biosynthesis > ribosome biogenesis > rRNA biosynthesis
Child terms with annotated genes: Protein biosynthesis > ribosome biogenesis > rRNA biosynthesis > ITS2 rRNA removal > pre-rRNA cleavage factor (LAS1) (1); Protein biosynthesis > ribosome biogenesis > rRNA biosynthesis > ITS2 rRNA removal > polynucleotide kinase (GRC3) (2); Protein biosynthesis > ribosome biogenesis > rRNA biosynthesis > ITS2 rRNA removal > rRNA processing factor (APUM24) (2)
